Organism: Chitinophaga skermanii. Proteins placed by automatic annotation (unreviewed entries).

Other members. Genes: LX64_03174 (A0A327QKQ8)

Pathway: nitrate reduction (assimilation) (nitrogen metabolism) in Chitinophaga skermanii.
